L-lysine biosynthesis via DAP pathway in Yoonia sediminilitoris

Class: Amino-acid biosynthesis. Proteins placed by automatic annotation (unreviewed entries).

Sub-pathway: (S)-tetrahydrodipicolinate from L-aspartate
Step 1 of 4: aspartate kinase (EC 2.7.2.4). Genes: C8N45_103141 (A0A2T6KJZ4)
  L-aspartate + ATP = 4-phospho-L-aspartate + ADP [RHEA:23776]
Step 2 of 4: aspartate-semialdehyde dehydrogenase (EC 1.2.1.11). Genes: asd (C8N45_10498, A0A2T6KIE4)
  L-aspartate 4-semialdehyde + phosphate + NADP(+) = 4-phospho-L-aspartate + NADPH + H(+) [RHEA:24284]
Step 3 of 4: 4-hydroxy-tetrahydrodipicolinate synthase (EC 4.3.3.7). Genes: dapA (C8N45_11287, A0A2T6KAM1)
  L-aspartate 4-semialdehyde + pyruvate = (2S,4S)-4-hydroxy-2,3,4,5-tetrahydrodipicolinate + H2O + H(+) [RHEA:34171]
Step 4 of 4: 4-hydroxy-tetrahydrodipicolinate reductase (EC 1.17.1.8). Genes: dapB (C8N45_102598, A0A2T6KN01)
  (S)-2,3,4,5-tetrahydrodipicolinate + NAD(+) + H2O = (2S,4S)-4-hydroxy-2,3,4,5-tetrahydrodipicolinate + NADH + H(+) [RHEA:35323]
  (S)-2,3,4,5-tetrahydrodipicolinate + NADP(+) + H2O = (2S,4S)-4-hydroxy-2,3,4,5-tetrahydrodipicolinate + NADPH + H(+) [RHEA:35331]

Sub-pathway: LL-2,6-diaminopimelate from (S)-tetrahydrodipicolinate (succinylase route)
Step 1 of 3: 2,3,4,5-tetrahydropyridine-2,6-dicarboxylate N-succinyltransferase (EC 2.3.1.117). Genes: dapD (C8N45_10134, A0A2T6KPG0)
  (S)-2,3,4,5-tetrahydrodipicolinate + succinyl-CoA + H2O = (S)-2-succinylamino-6-oxoheptanedioate + CoA [RHEA:17325]
Step 3 of 3: succinyl-diaminopimelate desuccinylase (EC 3.5.1.18). Genes: dapE (C8N45_103197, A0A2T6KK88)
  N-succinyl-(2S,6S)-2,6-diaminopimelate + H2O = (2S,6S)-2,6-diaminopimelate + succinate [RHEA:22608]

Sub-pathway: DL-2,6-diaminopimelate from LL-2,6-diaminopimelate
Step 1 of 1: diaminopimelate epimerase (EC 5.1.1.7). Genes: dapF (C8N45_10582, A0A2T6KH66)
  (2S,6S)-2,6-diaminopimelate = meso-2,6-diaminopimelate [RHEA:15393]

Sub-pathway: L-lysine from DL-2,6-diaminopimelate
Step 1 of 1: diaminopimelate decarboxylase (EC 4.1.1.20). Genes: lysA (C8N45_10460, A0A2T6KI88)
  meso-2,6-diaminopimelate + H(+) = L-lysine + CO2 [RHEA:15101]
